Organism: Musa acuminata
Source: BananaCyc enzyme list, placed on PMN pathways by enzyme name (computationally predicted pathway/genome database)

Reaction steps:
1. NADH + H2O => (R)-NADHX (spontaneous)
2. (R)-NADHX => (S)-NADHX (EC 5.1.99.6)
   enzyme: NADHX epimerase, encoded by MA02_G24170
3. NADH + H2O => (S)-NADHX (spontaneous)
4. ATP + (S)-NADHX => H+ + phosphate + NADH + ADP (EC 4.2.1.93)
   enzyme: ATP-dependent NADH-hydrate dehydratase, encoded by MA09_G20760
   follows step 2

Genes (2): MA02_G24170, MA09_G20760

Pathway name: NADH repair

Identifier: PWY-6938
Pathway class: Generation of Precursor Metabolites and Energy
Evidence in the reference record: computational

Summary (from the reference record of this pathway):
Studies in the 1950's have shown that glyceraldehyde 3-phosphate dehydrogenase slowly catalyzes the formation of a hydrated form of NADH, called NADHX, from NADH [PMID 13174589]. The equilibrium of this hydration reaction is in favor (100/1) of the hydrated form [PMID 3061454], making the reaction virtually irreversible. In addition, NADHX can be formed spontaneously from NADH under slightly acidic conditions.

NADHX and NADPHX are inhibitors of several dehydrogenases [PMID 9851831] and it is thus important to eliminate them. This is achieved by the enzyme ATP-dependent NAD(P)H-hydrate dehydratase which has been originally described from yeast [Meinhart56]. Upon identification of the yeast enzyme it was found that homologs are found in the overwhelming majority of eukaryotes and prokaryotes. The human and yeast enzymes also accept (S)-NADPHX, with higher maximal activity [PMID 21994945].

Since both (R)-NADHX and (S)-NADHX are formed, but ATP-dependent NAD(P)H-hydrate dehydratase can only accept the S-form, the R form needs to be epimerized to the S-form before it can converted back to NADH. This is achieved by the enzyme NADHX epimerase [PMID 21994945].

While the two enzymes are encoded by two different genes in yeast and humans, in Escherichia coli a single bifunctional protein (encoded by the YjeF gene) is responsible for catalyzing both reactions. However, that protein differs from the eukaryotic proteins by using ADP rather than ATP to drive the dehydration reaction [PMID 21994945].
